Organism: Rhodothermus profundi. Proteins placed by automatic annotation (unreviewed entries).

Sub-pathway: sirohydrochlorin from precorrin-2
Step 1 of 1: precorrin-2 dehydrogenase (EC 1.3.1.76). Genes: SAMN04488087_1934 (A0A1M6V7W6)
  precorrin-2 + NAD(+) = sirohydrochlorin + NADH + 2 H(+) [RHEA:15613]

Pathway: siroheme biosynthesis (porphyrin-containing compound metabolism) in Rhodothermus profundi.
